Phvul.001G031300 targets
Phaseolus vulgaris, PlantRegMap

Method: promoter scan with the factor's binding motif, no further support

Genes with the motif in their promoter (912):
Phvul.001G001300, Phvul.001G008300, Phvul.001G010400, Phvul.001G010700, Phvul.001G012800, Phvul.001G012900, Phvul.001G013400, Phvul.001G018800, Phvul.001G020100, Phvul.001G023400, Phvul.001G023500, Phvul.001G024700, Phvul.001G025300, Phvul.001G026000, Phvul.001G041600, Phvul.001G042500, Phvul.001G044500, Phvul.001G045300, Phvul.001G049600, Phvul.001G050500, Phvul.001G050600, Phvul.001G051100, Phvul.001G053000, Phvul.001G061400, Phvul.001G061800,
Phvul.001G065100, Phvul.001G065200, Phvul.001G067500, Phvul.001G072200, Phvul.001G073300, Phvul.001G076000, Phvul.001G076800, Phvul.001G077800, Phvul.001G081000, Phvul.001G082000, Phvul.001G082700, Phvul.001G084200, Phvul.001G086500, Phvul.001G087400, Phvul.001G093300, Phvul.001G098600, Phvul.001G101200, Phvul.001G103400, Phvul.001G103700, Phvul.001G108000, Phvul.001G112700, Phvul.001G114400, Phvul.001G115800, Phvul.001G116600, Phvul.001G118200,
Phvul.001G121600, Phvul.001G122700, Phvul.001G128200, Phvul.001G129400, Phvul.001G132600, Phvul.001G133900, Phvul.001G137200, Phvul.001G140900, Phvul.001G145900, Phvul.001G148400, Phvul.001G148900, Phvul.001G154400, Phvul.001G157800, Phvul.001G164700, Phvul.001G164900, Phvul.001G165800, Phvul.001G166800, Phvul.001G167300, Phvul.001G168900, Phvul.001G171200, Phvul.001G172300, Phvul.001G177600, Phvul.001G177700, Phvul.001G180500, Phvul.001G182400,
Phvul.001G188500, Phvul.001G189500, Phvul.001G192000, Phvul.001G194800, Phvul.001G196000, Phvul.001G197700, Phvul.001G198100, Phvul.001G202000, Phvul.001G207100, Phvul.001G209600, Phvul.001G210200, Phvul.001G210300, Phvul.001G218200, Phvul.001G219200, Phvul.001G222300, Phvul.001G227500, Phvul.001G236500, Phvul.001G237900, Phvul.001G242400, Phvul.001G243300, Phvul.001G248900, Phvul.001G251000, Phvul.001G251200, Phvul.001G253300, Phvul.001G263900,
Phvul.001G265700, Phvul.001G267000, Phvul.002G003900, Phvul.002G004200, Phvul.002G006900, Phvul.002G007900, Phvul.002G009200, Phvul.002G009500, Phvul.002G010000, Phvul.002G013300, Phvul.002G015200, Phvul.002G016600, Phvul.002G018600, Phvul.002G023800, Phvul.002G026400, Phvul.002G031400, Phvul.002G033200, Phvul.002G038700, Phvul.002G039000, Phvul.002G039200, Phvul.002G040800, Phvul.002G044500, Phvul.002G045600, Phvul.002G051000, Phvul.002G053300,
Phvul.002G055200, Phvul.002G056400, Phvul.002G056900, Phvul.002G058100, Phvul.002G062700, Phvul.002G063600, Phvul.002G066500, Phvul.002G073200, Phvul.002G077400, Phvul.002G079500, Phvul.002G085900, Phvul.002G087300, Phvul.002G088200, Phvul.002G098600, Phvul.002G099600, Phvul.002G105700, Phvul.002G115300, Phvul.002G121700, Phvul.002G124000, Phvul.002G130400, Phvul.002G130700, Phvul.002G135500, Phvul.002G138400, Phvul.002G144000, Phvul.002G152700,
Phvul.002G152800, Phvul.002G157600, Phvul.002G158200, Phvul.002G158700, Phvul.002G161800, Phvul.002G163900, Phvul.002G166200, Phvul.002G168500, Phvul.002G170000, Phvul.002G173000, Phvul.002G182600, Phvul.002G184700, Phvul.002G188800, Phvul.002G193500, Phvul.002G194500, Phvul.002G197400, Phvul.002G207500, Phvul.002G209000, Phvul.002G214400, Phvul.002G215900, Phvul.002G228400, Phvul.002G230100, Phvul.002G232500, Phvul.002G235600, Phvul.002G237900,
Phvul.002G245300, Phvul.002G246000, Phvul.002G261800, Phvul.002G263300, Phvul.002G263700, Phvul.002G267000, Phvul.002G269000, Phvul.002G270600, Phvul.002G271900, Phvul.002G274900, Phvul.002G278600, Phvul.002G278700, Phvul.002G285700, Phvul.002G286100, Phvul.002G286800, Phvul.002G287100, Phvul.002G295600, Phvul.002G296100, Phvul.002G299600, Phvul.002G304800, Phvul.002G305900, Phvul.002G306100, Phvul.002G306800, Phvul.002G307000, Phvul.002G315000,
Phvul.002G316000, Phvul.002G316300, Phvul.002G317500, Phvul.002G319000, Phvul.002G319100, Phvul.002G319500, Phvul.002G322900, Phvul.002G323000, Phvul.002G323700, Phvul.002G324100, Phvul.002G330100, Phvul.002G331100, Phvul.002G333600, Phvul.003G005900, Phvul.003G006000, Phvul.003G006600, Phvul.003G011000, Phvul.003G019700, Phvul.003G023700, Phvul.003G024900, Phvul.003G026500, Phvul.003G029900, Phvul.003G031500, Phvul.003G037100, Phvul.003G042300,
Phvul.003G044600, Phvul.003G044900, Phvul.003G047400, Phvul.003G056300, Phvul.003G066500, Phvul.003G066600, Phvul.003G076800, Phvul.003G080800, Phvul.003G084300, Phvul.003G088500, Phvul.003G089600, Phvul.003G089800, Phvul.003G091800, Phvul.003G094000, Phvul.003G099000, Phvul.003G110300, Phvul.003G113400, Phvul.003G114400, Phvul.003G115600, Phvul.003G116000, Phvul.003G118400, Phvul.003G123800, Phvul.003G124400, Phvul.003G125800, Phvul.003G126400,
Phvul.003G130800, Phvul.003G135200, Phvul.003G135900, Phvul.003G144800, Phvul.003G147200, Phvul.003G149200, Phvul.003G149300, Phvul.003G151100, Phvul.003G155400, Phvul.003G156700, Phvul.003G158700, Phvul.003G161000, Phvul.003G161900, Phvul.003G162000, Phvul.003G166200, Phvul.003G167900, Phvul.003G172500, Phvul.003G175800, Phvul.003G176400, Phvul.003G179000, Phvul.003G185700, Phvul.003G185800, Phvul.003G185900, Phvul.003G187000, Phvul.003G189300,
Phvul.003G191500, Phvul.003G192100, Phvul.003G192900, Phvul.003G193200, Phvul.003G196900, Phvul.003G198700, Phvul.003G202000, Phvul.003G202900, Phvul.003G207000, Phvul.003G212700, Phvul.003G214400, Phvul.003G216500, Phvul.003G218700, Phvul.003G232200, Phvul.003G237600, Phvul.003G240300, Phvul.003G240800, Phvul.003G248800, Phvul.003G249300, Phvul.003G254900, Phvul.003G256000, Phvul.003G256900, Phvul.003G257400, Phvul.003G257800, Phvul.003G267700,
Phvul.003G268200, Phvul.003G268300, Phvul.003G272300, Phvul.003G273800, Phvul.003G287400, Phvul.003G290000, Phvul.003G292300, Phvul.003G295000, Phvul.003G296600, Phvul.003G296900, Phvul.003G297200, Phvul.004G005900, Phvul.004G006100, Phvul.004G014800, Phvul.004G019400, Phvul.004G022100, Phvul.004G057300, Phvul.004G064700, Phvul.004G068900, Phvul.004G069600, Phvul.004G070900, Phvul.004G072000, Phvul.004G072500, Phvul.004G076700, Phvul.004G077400,
Phvul.004G087400, Phvul.004G089400, Phvul.004G091100, Phvul.004G092400, Phvul.004G095600, Phvul.004G095800, Phvul.004G099700, Phvul.004G101200, Phvul.004G102500, Phvul.004G118000, Phvul.004G119200, Phvul.004G124400, Phvul.004G125500, Phvul.004G129600, Phvul.004G132700, Phvul.004G133900, Phvul.004G143000, Phvul.004G143500, Phvul.004G144700, Phvul.004G150900, Phvul.004G154000, Phvul.004G156300, Phvul.004G160100, Phvul.004G166500, Phvul.004G169100,
Phvul.004G173600, Phvul.005G008700, Phvul.005G009700, Phvul.005G010500, Phvul.005G012100, Phvul.005G013700, Phvul.005G014600, Phvul.005G025200, Phvul.005G033700, Phvul.005G035600, Phvul.005G035800, Phvul.005G040700, Phvul.005G043600, Phvul.005G047700, Phvul.005G049100, Phvul.005G054200, Phvul.005G056200, Phvul.005G059200, Phvul.005G062500, Phvul.005G069800, Phvul.005G072800, Phvul.005G082800, Phvul.005G084500, Phvul.005G087500, Phvul.005G089600,
Phvul.005G095500, Phvul.005G095900, Phvul.005G096300, Phvul.005G097100, Phvul.005G097700, Phvul.005G098300, Phvul.005G098900, Phvul.005G103600, Phvul.005G106600, Phvul.005G107300, Phvul.005G108000, Phvul.005G108100, Phvul.005G111500, Phvul.005G112200, Phvul.005G117500, Phvul.005G122700, Phvul.005G123400, Phvul.005G124500, Phvul.005G128000, Phvul.005G128100, Phvul.005G128600, Phvul.005G133000, Phvul.005G134900, Phvul.005G135300, Phvul.005G136300,
Phvul.005G146700, Phvul.005G147100, Phvul.005G147400, Phvul.005G149500, Phvul.005G151400, Phvul.005G155300, Phvul.005G157000, Phvul.005G158700, Phvul.005G161600, Phvul.005G163000, Phvul.005G166800, Phvul.005G172300, Phvul.005G174600, Phvul.005G177300, Phvul.005G177800, Phvul.005G178500, Phvul.005G180700, Phvul.005G184200, Phvul.005G184600, Phvul.006G000300, Phvul.006G002600, Phvul.006G006400, Phvul.006G008200, Phvul.006G009200, Phvul.006G013700,
Phvul.006G015300, Phvul.006G017600, Phvul.006G017900, Phvul.006G018000, Phvul.006G019500, Phvul.006G021700, Phvul.006G023700, Phvul.006G028600, Phvul.006G031700, Phvul.006G033600, Phvul.006G034000, Phvul.006G053900, Phvul.006G063700, Phvul.006G064500, Phvul.006G075300, Phvul.006G076600, Phvul.006G078900, Phvul.006G079100, Phvul.006G084400, Phvul.006G086800, Phvul.006G087700, Phvul.006G093200, Phvul.006G095500, Phvul.006G095600, Phvul.006G104600,
Phvul.006G113000, Phvul.006G116200, Phvul.006G117500, Phvul.006G120100, Phvul.006G121300, Phvul.006G124000, Phvul.006G125200, Phvul.006G127500, Phvul.006G129700, Phvul.006G131700, Phvul.006G133700, Phvul.006G135000, Phvul.006G141200, Phvul.006G141700, Phvul.006G143200, Phvul.006G146500, Phvul.006G156200, Phvul.006G158400, Phvul.006G160000, Phvul.006G160800, Phvul.006G167700, Phvul.006G168100, Phvul.006G171000, Phvul.006G174400, Phvul.006G178400,
Phvul.006G179800, Phvul.006G185500, Phvul.006G188200, Phvul.006G188400, Phvul.006G190600, Phvul.006G197500, Phvul.006G198800, Phvul.006G200200, Phvul.006G201300, Phvul.006G208500, Phvul.006G210400, Phvul.006G211300, Phvul.006G215700, Phvul.006G218000, Phvul.006G218100, Phvul.006G218600, Phvul.006G220800, Phvul.007G002600, Phvul.007G002800, Phvul.007G020800, Phvul.007G021200, Phvul.007G023000, Phvul.007G024500, Phvul.007G024600, Phvul.007G025300,
Phvul.007G033300, Phvul.007G034800, Phvul.007G039200, Phvul.007G042200, Phvul.007G046300, Phvul.007G046800, Phvul.007G056700, Phvul.007G059200, Phvul.007G059700, Phvul.007G060000, Phvul.007G065300, Phvul.007G065900, Phvul.007G077400, Phvul.007G086500, Phvul.007G088100, Phvul.007G088800, Phvul.007G090800, Phvul.007G092300, Phvul.007G092600, Phvul.007G096500, Phvul.007G096600, Phvul.007G096700, Phvul.007G097500, Phvul.007G099400, Phvul.007G100000,
Phvul.007G101200, Phvul.007G107700, Phvul.007G113000, Phvul.007G116900, Phvul.007G118500, Phvul.007G120200, Phvul.007G125300, Phvul.007G126900, Phvul.007G128100, Phvul.007G137000, Phvul.007G138300, Phvul.007G139400, Phvul.007G140600, Phvul.007G156600, Phvul.007G156900, Phvul.007G159000, Phvul.007G159500, Phvul.007G160500, Phvul.007G161100, Phvul.007G161200, Phvul.007G166100, Phvul.007G169500, Phvul.007G173300, Phvul.007G174700, Phvul.007G176700,
Phvul.007G178700, Phvul.007G178800, Phvul.007G183800, Phvul.007G184500, Phvul.007G187100, Phvul.007G188600, Phvul.007G188700, Phvul.007G196800, Phvul.007G205900, Phvul.007G206800, Phvul.007G215600, Phvul.007G217000, Phvul.007G217900, Phvul.007G219000, Phvul.007G219100, Phvul.007G220400, Phvul.007G221800, Phvul.007G223900, Phvul.007G225200, Phvul.007G229700, Phvul.007G241700, Phvul.007G242400, Phvul.007G243200, Phvul.007G243500, Phvul.007G244700,
Phvul.007G247600, Phvul.007G248100, Phvul.007G250800, Phvul.007G251500, Phvul.007G252500, Phvul.007G254400, Phvul.007G257800, Phvul.007G262500, Phvul.007G266200, Phvul.007G268000, Phvul.007G269600, Phvul.007G273800, Phvul.008G004200, Phvul.008G004300, Phvul.008G005200, Phvul.008G010300, Phvul.008G014500, Phvul.008G015500, Phvul.008G018100, Phvul.008G018300, Phvul.008G024800, Phvul.008G035700, Phvul.008G036400, Phvul.008G046900, Phvul.008G047500,
Phvul.008G052100, Phvul.008G054200, Phvul.008G054800, Phvul.008G072900, Phvul.008G074900, Phvul.008G076400, Phvul.008G083700, Phvul.008G084800, Phvul.008G086000, Phvul.008G087000, Phvul.008G088200, Phvul.008G090700, Phvul.008G091300, Phvul.008G091800, Phvul.008G094900, Phvul.008G097200, Phvul.008G099300, Phvul.008G104300, Phvul.008G112700, Phvul.008G114000, Phvul.008G114100, Phvul.008G114600, Phvul.008G119300, Phvul.008G121000, Phvul.008G121100,
Phvul.008G124600, Phvul.008G128700, Phvul.008G134800, Phvul.008G140500, Phvul.008G140700, Phvul.008G155600, Phvul.008G156100, Phvul.008G157600, Phvul.008G159200, Phvul.008G159700, Phvul.008G162400, Phvul.008G163300, Phvul.008G166000, Phvul.008G171700, Phvul.008G172800, Phvul.008G173800, Phvul.008G176700, Phvul.008G178000, Phvul.008G178600, Phvul.008G179100, Phvul.008G180600, Phvul.008G180700, Phvul.008G181200, Phvul.008G186000, Phvul.008G186200,
Phvul.008G189100, Phvul.008G193600, Phvul.008G195000, Phvul.008G196900, Phvul.008G215700, Phvul.008G223400, Phvul.008G223900, Phvul.008G225400, Phvul.008G225700, Phvul.008G228000, Phvul.008G228100, Phvul.008G232500, Phvul.008G238400, Phvul.008G239700, Phvul.008G242300, Phvul.008G242700, Phvul.008G247000, Phvul.008G250000, Phvul.008G253500, Phvul.008G255200, Phvul.008G257000, Phvul.008G265600, Phvul.008G270500, Phvul.008G274300, Phvul.008G280700,
Phvul.008G282500, Phvul.008G283700, Phvul.008G284200, Phvul.008G290700, Phvul.008G291800, Phvul.009G001400, Phvul.009G002400, Phvul.009G006000, Phvul.009G010200, Phvul.009G013100, Phvul.009G014400, Phvul.009G017800, Phvul.009G020400, Phvul.009G020500, Phvul.009G021700, Phvul.009G022500, Phvul.009G023100, Phvul.009G025200, Phvul.009G031500, Phvul.009G031600, Phvul.009G033200, Phvul.009G057400, Phvul.009G059700, Phvul.009G060400, Phvul.009G061300,
Phvul.009G075500, Phvul.009G077800, Phvul.009G078500, Phvul.009G078600, Phvul.009G083500, Phvul.009G084500, Phvul.009G085100, Phvul.009G086500, Phvul.009G088100, Phvul.009G091900, Phvul.009G092900, Phvul.009G093600, Phvul.009G098700, Phvul.009G108000, Phvul.009G114700, Phvul.009G119300, Phvul.009G127300, Phvul.009G128900, Phvul.009G131000, Phvul.009G131900, Phvul.009G137600, Phvul.009G140400, Phvul.009G143300, Phvul.009G144800, Phvul.009G146800,
Phvul.009G146900, Phvul.009G148200, Phvul.009G152800, Phvul.009G158000, Phvul.009G159200, Phvul.009G164100, Phvul.009G167700, Phvul.009G167800, Phvul.009G169700, Phvul.009G171000, Phvul.009G171400, Phvul.009G173600, Phvul.009G174700, Phvul.009G178600, Phvul.009G180600, Phvul.009G183000, Phvul.009G184700, Phvul.009G186600, Phvul.009G187900, Phvul.009G193800, Phvul.009G198600, Phvul.009G200800, Phvul.009G201800, Phvul.009G203300, Phvul.009G204300,
Phvul.009G207200, Phvul.009G211200, Phvul.009G218000, Phvul.009G218500, Phvul.009G222600, Phvul.009G226000, Phvul.009G226200, Phvul.009G229800, Phvul.009G239200, Phvul.009G239300, Phvul.009G240500, Phvul.009G243600, Phvul.009G245200, Phvul.009G247800, Phvul.009G258200, Phvul.009G258300, Phvul.010G000600, Phvul.010G002900, Phvul.010G005200, Phvul.010G006800, Phvul.010G007600, Phvul.010G009500, Phvul.010G012000, Phvul.010G013800, Phvul.010G022000,
Phvul.010G025400, Phvul.010G029200, Phvul.010G033500, Phvul.010G045000, Phvul.010G045300, Phvul.010G048800, Phvul.010G053300, Phvul.010G054800, Phvul.010G059000, Phvul.010G059300, Phvul.010G059400, Phvul.010G060000, Phvul.010G065600, Phvul.010G069100, Phvul.010G079000, Phvul.010G079800, Phvul.010G086500, Phvul.010G086900, Phvul.010G087200, Phvul.010G090400, Phvul.010G095400, Phvul.010G098200, Phvul.010G099400, Phvul.010G101800, Phvul.010G101900,
Phvul.010G102200, Phvul.010G110200, Phvul.010G112400, Phvul.010G112900, Phvul.010G113500, Phvul.010G118000, Phvul.010G119700, Phvul.010G121700, Phvul.010G122800, Phvul.010G129700, Phvul.010G134900, Phvul.010G143900, Phvul.010G146400, Phvul.010G149300, Phvul.010G153200, Phvul.010G157900, Phvul.010G158900, Phvul.010G159200, Phvul.010G162700, Phvul.011G002300, Phvul.011G004800, Phvul.011G006700, Phvul.011G007800, Phvul.011G008400, Phvul.011G008700,
Phvul.011G009000, Phvul.011G010400, Phvul.011G011300, Phvul.011G013900, Phvul.011G014700, Phvul.011G020700, Phvul.011G025600, Phvul.011G031000, Phvul.011G034500, Phvul.011G035900, Phvul.011G036500, Phvul.011G046600, Phvul.011G047400, Phvul.011G048400, Phvul.011G049900, Phvul.011G052600, Phvul.011G053800, Phvul.011G058900, Phvul.011G060700, Phvul.011G062100, Phvul.011G062500, Phvul.011G065800, Phvul.011G070600, Phvul.011G072100, Phvul.011G073200,
Phvul.011G078900, Phvul.011G080600, Phvul.011G084400, Phvul.011G086700, Phvul.011G087100, Phvul.011G090100, Phvul.011G091700, Phvul.011G100800, Phvul.011G106500, Phvul.011G109700, Phvul.011G111300, Phvul.011G111500, Phvul.011G113700, Phvul.011G114500, Phvul.011G115700, Phvul.011G117100, Phvul.011G117400, Phvul.011G123300, Phvul.011G127300, Phvul.011G128700, Phvul.011G129900, Phvul.011G134400, Phvul.011G134900, Phvul.011G135600, Phvul.011G136400,
Phvul.011G139000, Phvul.011G139700, Phvul.011G143900, Phvul.011G144100, Phvul.011G146700, Phvul.011G147800, Phvul.011G149300, Phvul.011G150300, Phvul.011G152600, Phvul.011G154400, Phvul.011G154900, Phvul.011G158400, Phvul.011G159200, Phvul.011G163000, Phvul.011G163200, Phvul.011G163800, Phvul.011G164200, Phvul.011G167700, Phvul.011G168400, Phvul.011G168500, Phvul.011G169500, Phvul.011G177400, Phvul.011G178800, Phvul.011G179500, Phvul.011G185400,
Phvul.011G194200, Phvul.011G200400, Phvul.011G205500, Phvul.011G206800, Phvul.L002500, Phvul.L003800, Phvul.L004100, Phvul.L005400, Phvul.L005700, Phvul.L005800, Phvul.L007400, Phvul.L008700
